UMP biosynthesis via de novo pathway in Gopherus evgoodei

Class: Pyrimidine metabolism. Proteins placed by automatic annotation (unreviewed entries).

Sub-pathway: (S)-dihydroorotate from bicarbonate
Step 2 of 3: aspartate carbamoyltransferase (EC 2.1.3.2); carbamoyl-phosphate synthase (glutamine-hydrolyzing) (EC 6.3.5.5); dihydroorotase (EC 3.5.2.3); carbamoyl-phosphate synthase (ammonia) (EC 6.3.4.16); glutaminase (EC 3.5.1.2). Genes: CAD (A0A8C4VZQ9)
  carbamoyl phosphate + L-aspartate = N-carbamoyl-L-aspartate + phosphate + H(+) [RHEA:20013]
  hydrogencarbonate + L-glutamine + 2 ATP + H2O = carbamoyl phosphate + L-glutamate + 2 ADP + phosphate + 2 H(+) [RHEA:18633]
  (S)-dihydroorotate + H2O = N-carbamoyl-L-aspartate + H(+) [RHEA:24296]
  hydrogencarbonate + NH4(+) + 2 ATP = carbamoyl phosphate + 2 ADP + phosphate + 2 H(+) [RHEA:18029]
  L-glutamine + H2O = L-glutamate + NH4(+) [RHEA:15889]

Sub-pathway: UMP from orotate
Step 2 of 2: orotidine-5'-phosphate decarboxylase (EC 4.1.1.23); orotate phosphoribosyltransferase (EC 2.4.2.10). Genes: UMPS (A0A8C4VTK1)
  orotidine 5'-phosphate + H(+) = UMP + CO2 [RHEA:11596]
  orotidine 5'-phosphate + diphosphate = orotate + 5-phospho-alpha-D-ribose 1-diphosphate [RHEA:10380]
